Pathway: Selenocompound metabolism - Pyxidicoccus parkwayensis
KEGG pathway ppak00450
Organism: Pyxidicoccus parkwayensis (Prokaryotes > Bacteria > Myxococcota > Pyxidicoccus)
Derived from the reference map by orthology, which does not show that the pathway is active here.
Only part of this genome's gene assignments is listed here.
Class: Metabolism > Metabolism of other amino acids

Reactions:
* Hydrogen selenide => Selenophosphoric acid. ATP + Hydrogen selenide + H2O <=> AMP + Selenophosphoric acid + Orthophosphate (R03595, EC 2.7.9.3). Catalysed by selenide, water dikinase: selD (JY651_28895).
* L-Seryl-tRNA(Sec) + Selenophosphoric acid => L-Selenocysteinyl-tRNA(Sec). L-Seryl-tRNA(Sec) + Selenophosphoric acid <=> L-Selenocysteinyl-tRNA(Sec) + Orthophosphate (R08219, EC 2.9.1.1). Catalysed by L-seryl-tRNA(Ser) seleniumtransferase: selA (JY651_19115).
* Selenate => Adenylyl selenate. ATP + Selenate <=> Diphosphate + Adenylyl selenate (R04929, EC 2.7.7.4). Catalysed by sulfate adenylyltransferase subunit 1: JY651_26085; sulfate adenylyltransferase subunit 2: cysD (JY651_17275), cysD (JY651_26080).
* L-Selenocysteine => L-Selenocystathionine. O-Phosphorylhomoserine + L-Selenocysteine <=> L-Selenocystathionine + Orthophosphate (R04944, EC 2.5.1.48). Catalysed by cystathionine gamma-synthase: JY651_34215.
* Selenohomocysteine => L-Selenomethionine. Selenohomocysteine + 5-Methyltetrahydropteroyltri-L-glutamate <=> L-Selenomethionine + Tetrahydropteroyltri-L-glutamate (R09365, EC 2.1.1.13). Catalysed by 5-methyltetrahydrofolate--homocysteine methyltransferase: metH (JY651_29035).
* L-Selenomethionine => Selenomethionyl-tRNA(Met). ATP + L-Selenomethionine + tRNA(Met) <=> AMP + Diphosphate + Selenomethionyl-tRNA(Met) (R04773, EC 6.1.1.10). Catalysed by methionyl-tRNA synthetase: metG (JY651_23090).
* L-Selenocysteine => L-Selenocystathionine. O-Succinyl-L-homoserine + L-Selenocysteine <=> L-Selenocystathionine + Succinate (R04946, EC 2.5.1.48). Catalysed by cystathionine gamma-synthase: JY651_34215.
